Phytohormone action > signalling peptides > NCRP (non-cysteine-rich-peptide) category > IDL-peptide activity > IDA/IDL-peptide receptor (HAESA)
Brassica napus, MapMan bin assignment (PLAZA 5.0)

Identifier: 11.10.1.5.2
Parent bin: Phytohormone action > signalling peptides > NCRP (non-cysteine-rich-peptide) category > IDL-peptide activity

Genes assigned to this bin (10):
C01p11000 A08p25500 A09p09130 C09p10640 A07p11200 C07p16870 C03p75310 C05p27440 A01p09450 A09p37610
